Carbohydrate metabolism > oxidative pentose phosphate pathway > oxidative phase
Glycine max, MapMan bin assignment (MapMan store resource 533)

Identifier: 3.9.1
Parent bin: Carbohydrate metabolism > oxidative pentose phosphate pathway
Child terms with annotated genes: Carbohydrate metabolism > oxidative pentose phosphate pathway > oxidative phase > glucose-6-phosphate dehydrogenase (10); Carbohydrate metabolism > oxidative pentose phosphate pathway > oxidative phase > 6-phosphogluconolactonase (6); Carbohydrate metabolism > oxidative pentose phosphate pathway > oxidative phase > 6-phosphogluconate dehydrogenase (5)

Carbohydrate metabolism > oxidative pentose phosphate pathway > oxidative phase > glucose-6-phosphate dehydrogenase (10):
G6PDH, LOC100777353, LOC100780018, LOC100793462, LOC100793694, LOC100796541, LOC100801945, LOC100806107, LOC100811075, LOC100815891

Carbohydrate metabolism > oxidative pentose phosphate pathway > oxidative phase > 6-phosphogluconolactonase (6):
- LOC100792737 (probable 6-phosphogluconolactonase 4, chloroplastic)
- LOC100809411 (putative 6-phosphogluconolactonase)
- LOC100804571 (probable 6-phosphogluconolactonase 4, chloroplastic)
- LOC100806593 (probable 6-phosphogluconolactonase 2)
- LOC100794078 (probable 6-phosphogluconolactonase 4, chloroplastic)
- LOC100803687 (probable 6-phosphogluconolactonase 4, chloroplastic)

Carbohydrate metabolism > oxidative pentose phosphate pathway > oxidative phase > 6-phosphogluconate dehydrogenase (5):
GND, LOC100796103, LOC100799034, LOC100803740, LOC100818789
